IMP biosynthesis via de novo pathway in Kosmotoga arenicorallina S304

Class: Purine metabolism. Proteins placed by automatic annotation (unreviewed entries).

Sub-pathway: 5-amino-1-(5-phospho-D-ribosyl)imidazole-4-carboxamide from 5-amino-1-(5-phospho-D-ribosyl)imidazole-4-carboxylate
Step 2 of 2: adenylosuccinate lyase (EC 4.3.2.2). Genes: AT15_01825 (A0A176JZE4)
  N(6)-(1,2-dicarboxyethyl)-AMP = fumarate + AMP [RHEA:16853]
  (2S)-2-[5-amino-1-(5-phospho-beta-D-ribosyl)imidazole-4-carboxamido]succinate = 5-amino-1-(5-phospho-beta-D-ribosyl)imidazole-4-carboxamide + fumarate [RHEA:23920]
